Acetyl-CoA biosynthesis in Azospirillum doebereinerae

Class: Metabolic intermediate biosynthesis. Proteins placed by automatic annotation (unreviewed entries).

Sub-pathway: acetyl-CoA from acetate
Step 1 of 2: acetate kinase (EC 2.7.2.1). Genes: ackA (EJ913_03825, A0A3S0WXF7), ackA (EJ913_23220, A0A433J340)
  acetate + ATP = acetyl phosphate + ADP [RHEA:11352]
